EMBL GEMs Oligella ureolytica DSM 18253: Aromatic Compounds Degradation, B Ketoadipate pathway
Organism: Oligella ureolytica DSM 18253
12 reactions and 14 genes.
The model file names no subsystems; reactions are grouped by the subsystem or pathway that their identifiers have in BiGG, VMH, KEGG or MetaCyc, so a group may be only a fragment of its pathway.

- 4-Hydroxybenzoate + H+ + NADPH + O2 → H2O + NADP+ + 3,4-Dihydroxybenzoate in the cytosol. 4 hydroxybenzoate NADPHoxygen oxidoreductase  3 hydroxylating (EC 1.14.13.33), encoded by WP_018575477.1.
- O2 + 3,4-Dihydroxybenzoate → 2 H+ + Cis,cis-Butadiene-1,2,4-tricarboxylate in the cytosol. Protocatechuate 3 4 dioxygenase (EC 1.13.11.3), no gene assigned.
- H+ + Cis,cis-Butadiene-1,2,4-tricarboxylate → 4-Carboxymuconolactone in the cytosol. MUCCY kt (EC 5.5.1.2), encoded by WP_018575521.1.
- H+ + 4-Carboxymuconolactone → CO2 + 5-Oxo-4,5-dihydrofuran-2-acetate in the cytosol. 4CMLCL kt (EC 4.1.1.44), no gene assigned.
- Mucolactone ⇌ 5-Oxo-4,5-dihydrofuran-2-acetate in the cytosol. Mucolactone isomerase (EC 5.3.3.4), encoded by WP_018574289.1.
- H2O + 5-Oxo-4,5-dihydrofuran-2-acetate → H+ + 3-Oxoadipate in the cytosol. 3-oxoadipate enol-lactone hydrolase (EC 3.1.1.24), encoded by WP_018573792.1 or WP_018574290.1.
- Succinyl-CoA + 3-Oxoadipate → 3-Oxoadipyl-CoA + Succinate in the cytosol. 3-oxoadipate CoA-transferase (EC 2.8.3.6), encoded by WP_018574292.1 and WP_018574293.1.
- H+ + NADH + O2 + Benzoate → NAD+ + Cis-1,2-Dihydroxycyclohexa-3,5-diene-1-carboxylate in the cytosol. Benzoate 1,2-dioxygenase (EC 1.14.12.10), encoded by (WP_018574296.1 and WP_018574297.1) or (WP_018574296.1 and WP_018574297.1 and WP_018574298.1).
- NAD+ + Cis-1,2-Dihydroxycyclohexa-3,5-diene-1-carboxylate → CO2 + NADH + Catechol in the cytosol. 1,2-dihydrodihydroxybenzoate dehydrogenase (EC 1.3.1.25), encoded by WP_018574295.1.
- O2 + Catechol → 2 H+ + Cis,cis-Muconate in the cytosol. Catechol 1,2-dioxygenase; (EC 1.13.11.1), encoded by WP_018574299.1.
- H+ + Cis,cis-Muconate ⇌ Mucolactone in the cytosol. Muconate cycloisomerase (EC 5.5.1.1), encoded by WP_018574300.1.
- H2O + NAD+ + Vanillin → 2 H+ + NADH + Vanillate in the cytosol. VanillinNAD oxidoreductase (EC 1.2.1.67), encoded by WP_040608582.1.

Genes: WP_018574292.1, WP_018574293.1, WP_018575477.1, WP_018574296.1, WP_018574297.1, WP_018574298.1, WP_018574295.1, WP_018574299.1, WP_018574300.1, WP_018575521.1, WP_018574289.1, WP_018573792.1, WP_018574290.1, WP_040608582.1